L-tyrosine biosynthesis in Kyrpidia spormannii

Class: Amino-acid biosynthesis. Proteins placed by automatic annotation (unreviewed entries).

Sub-pathway: (4-hydroxyphenyl)pyruvate from prephenate (NAD(+) route)
Step 1 of 1: prephenate dehydrogenase (EC 1.3.1.12). Genes: CVV65_07875 (A0A2K8N7Q7)
  prephenate + NAD(+) = 3-(4-hydroxyphenyl)pyruvate + CO2 + NADH [RHEA:13869]
